One subsystem of KBase model GCF_000214725.1, a genome-scale metabolic model of Methanobacterium paludis: 28 reactions and 14 genes.
The model file names no subsystems; reactions are grouped by the subsystem or pathway that their identifiers have in BiGG, VMH, KEGG or MetaCyc, so a group may be only a fragment of its pathway.

1. ATP-dependent ferredoxin:protochlorophyllide-a 7,8-oxidoreductase, EC 1.18.-.-, 1.3.7.7
   H2O + ATP + H+ + Protochlorophyllide <=> ADP + Phosphate + Chlorophyllide  (cytosol)
   Genes: MSWAN_RS05100

2. S-Adenosyl-L-methionine:precorrin-4 C20-methyltransferase, EC 2.1.1.130
   S-Adenosyl-L-methionine + Precorrin 2 <=> S-Adenosyl-homocysteine + H+ + Precorrin 3A  (cytosol)
   Genes: cobI [MSWAN_RS11695]

3. cobalt-precorrin-4 methyltransferase, EC 2.1.1.133
   S-Adenosyl-L-methionine + Cobalt-precorrin 4 <=> S-Adenosyl-homocysteine + H+ + Cobalt-precorrin 5  (cytosol)
   Genes: cobM [MSWAN_RS06920]

4. S-adenosyl-L-methionine:precorrin-4 C11 methyltransferase, EC 2.1.1.133
   S-Adenosyl-L-methionine + Precorrin 4 <=> S-Adenosyl-homocysteine + H+ + Precorrin 5  (cytosol)
   Genes: cobM [MSWAN_RS06920]

5. S-Adenosyl-L-methionine:precorrin-3B C17-methyltransferase, EC 2.1.1.131
   S-Adenosyl-L-methionine + Precorrin 3B <=> S-Adenosyl-homocysteine + 2 H+ + Precorrin 4  (cytosol)
   Genes: cobJ [MSWAN_RS11965]

6. precorrin-3B C17-methyltransferase, EC 2.1.1.131
   S-Adenosyl-L-methionine + Cobalt-precorrin 3 <=> S-Adenosyl-homocysteine + Cobalt-precorrin 4  (cytosol)
   Genes: cobJ [MSWAN_RS11965]

7. 5-aminolevulinate hydro-lyase (adding 5-aminolevulinate and cyclizing; porphobilinogen-forming), EC 4.2.1.24
   2 5-Aminolevulinate => 2 H2O + H+ + Porphobilinogen  (cytosol)
   Genes: hemB [MSWAN_RS05360]

8. porphobilinogen:(4-[2-carboxyethyl]-3-[carboxymethyl]pyrrol-2-yl)methyltransferase (hydrolysing), EC 2.5.1.61, 4.3.1.8
   H2O + 4 Porphobilinogen => 4 NH3 + Hydroxymethylbilane  (cytosol)
   Genes: hemC [MSWAN_RS01595]

9. Hydroxymethylbilane hydro-lyase(cyclizing), EC 4.2.1.75
   Hydroxymethylbilane <=> H2O + UroporphyrinogenIII  (cytosol)
   Genes: MSWAN_RS02470

10. Uroporphyrinogen-III carboxy-lyase, EC 4.1.1.37
   4 H+ + UroporphyrinogenIII => 4 CO2 + CoproporphyrinogenIII  (cytosol)

11. (S)-4-Amino-5-oxopentanoate 4,5-aminomutase, EC 5.4.3.8
   5-Aminolevulinate <=> L-Glutamate1-semialdehyde  (cytosol)
   Genes: hemL [MSWAN_RS02410]

12. L-glutamate-semialdehyde: NADP+ oxidoreductase(L-glutamyl-tRNA(Glu)-forming), EC 1.2.1.70
   NADPH + H+ + L-Glutamyl-tRNA-Glu <=> NADP + L-Glutamate1-semialdehyde + tRNA-Glu  (cytosol)
   Genes: hemA [MSWAN_RS00990]

13. L-Glutamate:tRNA(Glu) ligase (AMP-forming), EC 6.1.1.17, 6.1.1.24
   ATP + L-Glutamate + tRNA-Glu => PPi + AMP + H+ + L-Glutamyl-tRNA-Glu  (cytosol)
   Genes: MSWAN_RS07060

14. adenosylcobyric acid synthase (glutamine-hydrolysing), EC 6.3.5.10
   4 H2O + 4 ATP + 4 L-Glutamine + Adenosyl cobyrinate diamide <=> 4 ADP + 4 Phosphate + 4 L-Glutamate + 4 H+ + Adenosylcobyric acid  (cytosol)
   Genes: cobQ [MSWAN_RS02200]

15. adenosylcobyric acid:(R)-1-aminopropan-2-yl phosphate ligase, EC 6.3.1.10
   ATP + (R)-1-Aminopropan-2-yl phosphate + Adenosylcobyric acid <=> ADP + Phosphate + H+ + Adenosyl cobinamide phosphate  (cytosol)
   Genes: MSWAN_RS11935

16. Adenosyl cobinamide phosphate guanyltransferase, EC 2.7.7.62
   GTP + Adenosyl cobinamide phosphate => PPi + H+ + Adenosylcobinamide-GDP  (cytosol)

17. Adenosylcobalamin 5'-phosphate synthase, EC 2.7.8.26
   alpha-Ribazole + Adenosylcobinamide-GDP => H+ + GMP + Calomide  (cytosol)

18. adenosylcobyric acid:(R)-1-aminopropan-2-ol ligase (ADP-forming), EC 6.3.1.10
   ATP + 1-Aminopropan-2-ol + Adenosylcobyric acid <=> ADP + Phosphate + H+ + Adenosyl cobinamide  (cytosol)
   Genes: MSWAN_RS11935

19. Adenosyl cobinamide kinase, EC 2.7.1.156
   ATP + Adenosyl cobinamide => ADP + H+ + Adenosyl cobinamide phosphate  (cytosol)

20. precorrin-8X methylmutase, EC 5.4.1.2, 5.4.99.60
   2 H+ + Cobalt-precorrin 8 <=> Cobyrinate  (cytosol)
   Genes: MSWAN_RS02405

21. Nicotinate-nucleotide:dimethylbenzimidazole phospho-D-ribosyltransferase, EC 2.4.2.21
   Nicotinate ribonucleotide + Dimethylbenzimidazole <=> H+ + Niacin + alpha-Ribazole 5'-phosphate  (cytosol)
   Genes: cobT [MSWAN_RS12005]

22. alpha-ribazole 5-phosphate phosphatase, EC 3.1.3.73
   H2O + alpha-Ribazole 5'-phosphate => Phosphate + alpha-Ribazole  (cytosol)

23. Precorrin 8X 11,12-methylmutase, EC 5.4.1.2, 5.4.99.61
   3 H+ + Precorrin 8 <=> Hydrogenobyrinate  (cytosol)
   Genes: MSWAN_RS02405

24. Protoporphyrinogen-IX:oxygen oxidoreductase, EC 1.3.3.4
   3 O2 + 2 ProtoporphyrinogenIX => 6 H2O + 2 Protoporphyrin  (cytosol)

25. protoheme ferro-lyase (protoporphyrin-forming), EC 4.99.1.1
   Protoporphyrin + Fe2+ => Heme + 2 H+  (cytosol)

26. ATP:cobinamide Cobeta-adenosyltransferase, EC 2.5.1.17
   ATP + H+ + Cobinamide => Triphosphate + Adenosyl cobinamide  (cytosol)

27. S-Adenosyl-L-methionine:uroporphyrin-III C-methyltransferase, EC 1.3.1.76
   NAD + Precorrin 2 => NADH + 2 H+ + Sirohydrochlorin  (cytosol)

28. S-Adenosyl-L-methionine:uroporphyrin-III C-methyltransferase, EC 4.99.1.4
   Sirohydrochlorin + Fe2+ => 2 H+ + Siroheme  (cytosol)

Genes: MSWAN_RS05100, cobM, MSWAN_RS11935, cobI, hemC, MSWAN_RS02470, MSWAN_RS07060, hemB, hemL, cobQ, MSWAN_RS02405, cobJ, cobT, hemA

Subsystem: Porphyrin and chlorophyll metabolism